N-acetylneuraminate metabolism in Eulacestoma nigropectus

Class: Amino-sugar metabolism. Proteins placed by automatic annotation (unreviewed entries).

Member: N-acylneuraminate cytidylyltransferase (EC 2.7.7.43). Genes: Cmas (EULNIG_R14906, A0A7K8CR05)
  an N-acylneuraminate + CTP = a CMP-N-acyl-beta-neuraminate + diphosphate [RHEA:11344]
